Pathway: Virion - Herpesvirus - Anomalospiza imberbis (cuckoo-finch)
KEGG pathway aib03266
Organism: Anomalospiza imberbis (cuckoo-finch) (Eukaryotes > Animals > Birds > Passeriformes)
The steps and any description are KEGG's general ones. This genome's genes are matched to them by orthology.
Only part of this genome's gene assignments is listed here.
Class: Genetic Information Processing > Information processing in viruses

Genes:
- IDE (137478116): insulysin [K01408; EC 3.4.24.56]
- NECTIN1 (137462063): poliovirus receptor-related protein 1 [K06081]
- ITGA5 (137486612): integrin alpha 5 [K06484]
- ITGB3 (137486886): integrin beta 3 [K06493]
- IGF2R (137470824): insulin-like growth factor 2 receptor [K06564]
